A KEGG organism pathway
Organism: Streptomyces liangshanensis (Prokaryotes > Bacteria > Actinomycetota > Streptomyces)
Genes are placed on KEGG's reference pathway by orthology. The organism may not use every step.

Reaction sequence 1
1) L-Glutamate => L-Glutamyl-tRNA(Glu). tRNA(Glu) + L-Glutamate + ATP <=> L-Glutamyl-tRNA(Glu) + Diphosphate + AMP (R05578, EC 6.1.1.17). Catalysed by glutamyl-tRNA synthetase: HA039_09290.
2) L-Glutamyl-tRNA(Glu) => (S)-4-Amino-5-oxopentanoate. L-Glutamyl-tRNA(Glu) + NADPH + H+ <=> (S)-4-Amino-5-oxopentanoate + tRNA(Glu) + NADP+ (R04109, EC 1.2.1.70). Catalysed by glutamyl-tRNA reductase: HA039_14335.
3) (S)-4-Amino-5-oxopentanoate => 5-Aminolevulinate. 5-Aminolevulinate <=> (S)-4-Amino-5-oxopentanoate (R02272, EC 5.4.3.8). Catalysed by glutamate-1-semialdehyde 2,1-aminomutase: hemL (HA039_14120), HA039_21005.
4) 5-Aminolevulinate => Porphobilinogen. 2 5-Aminolevulinate <=> Porphobilinogen + 2 H2O (R00036, EC 4.2.1.24). Catalysed by porphobilinogen synthase: hemB (HA039_14320).
5) Porphobilinogen => Hydroxymethylbilane. 4 Porphobilinogen + H2O <=> Hydroxymethylbilane + 4 Ammonia (R00084, EC 2.5.1.61). Catalysed by hydroxymethylbilane synthase: hemC (HA039_14330), hemC (HA039_31780).
6) Hydroxymethylbilane => Uroporphyrinogen III. Hydroxymethylbilane <=> Uroporphyrinogen III + H2O (R03165, EC 4.2.1.75). Catalysed by uroporphyrinogen-III synthase: HA039_21890; uroporphyrinogen III methyltransferase / synthase: HA039_14325.
7) Uroporphyrinogen III => Coproporphyrinogen III. Uroporphyrinogen III <=> Coproporphyrinogen III + 4 CO2 (R03197, EC 4.1.1.37). Catalysed by uroporphyrinogen decarboxylase: hemE (HA039_06980).
8) Coproporphyrinogen III => Protoporphyrinogen IX. Coproporphyrinogen III + 2 S-Adenosyl-L-methionine <=> Protoporphyrinogen IX + 2 CO2 + 2 L-Methionine + 2 5'-Deoxyadenosine (R06895, EC 1.3.98.3). Catalysed by oxygen-independent coproporphyrinogen III oxidase: HA039_04235.
9) Protoporphyrinogen IX => Protoporphyrin. Protoporphyrinogen IX + 3 Oxygen <=> Protoporphyrin + 3 Hydrogen peroxide (R03222, EC 1.3.3.4). Catalysed by protoporphyrinogen/coproporphyrinogen III oxidase: hemG (HA039_06965).
10) Protoporphyrin => Heme. Protoporphyrin + Fe2+ <=> Heme + 2 H+ (R00310, EC 4.98.1.1). Catalysed by protoporphyrin/coproporphyrin ferrochelatase: HA039_07925.

Reaction sequence 2
1) L-Glutamyl-tRNA(Glu) => (S)-4-Amino-5-oxopentanoate. Reaction R04109 (HA039_14335), as in step 2 of reaction sequence 1.
2) (S)-4-Amino-5-oxopentanoate => 5-Aminolevulinate. Reaction R02272 (hemL, HA039_21005), as in step 3 of reaction sequence 1.
3) 5-Aminolevulinate => Porphobilinogen. Reaction R00036 (hemB), as in step 4 of reaction sequence 1.
4) Porphobilinogen => Hydroxymethylbilane. Reaction R00084 (hemC), as in step 5 of reaction sequence 1.
5) Hydroxymethylbilane => Uroporphyrinogen III. Reaction R03165 (HA039_21890, HA039_14325), as in step 6 of reaction sequence 1.
6) Uroporphyrinogen III => Coproporphyrinogen III. Reaction R03197 (hemE), as in step 7 of reaction sequence 1.
7) Coproporphyrinogen III => Coproporphyrin III. Coproporphyrinogen III + 3 Oxygen <=> Coproporphyrin III + 3 Hydrogen peroxide (R04178, EC 1.3.3.15). Catalysed by protoporphyrinogen/coproporphyrinogen III oxidase: hemG.
8) Coproporphyrin III => Fe-coproporphyrin III. Fe-coproporphyrin III + 2 H+ <=> Coproporphyrin III + Fe2+ (R11329, EC 4.99.1.9). Catalysed by protoporphyrin/coproporphyrin ferrochelatase: HA039_07925.
9) Fe-coproporphyrin III => Heme. Fe-coproporphyrin III + 2 Hydrogen peroxide <=> Heme + 2 CO2 + 4 H2O (R11522, EC 1.3.98.5). Catalysed by hydrogen peroxide-dependent heme synthase: HA039_06960.

Reaction sequence 3
1) L-Glutamyl-tRNA(Glu) => (S)-4-Amino-5-oxopentanoate. Reaction R04109 (HA039_14335), as in step 2 of reaction sequence 1.
2) (S)-4-Amino-5-oxopentanoate => 5-Aminolevulinate. Reaction R02272 (hemL, HA039_21005), as in step 3 of reaction sequence 1.
3) 5-Aminolevulinate => Porphobilinogen. Reaction R00036 (hemB), as in step 4 of reaction sequence 1.
4) Porphobilinogen => Hydroxymethylbilane. Reaction R00084 (hemC), as in step 5 of reaction sequence 1.
5) Hydroxymethylbilane => Uroporphyrinogen III. Reaction R03165 (HA039_21890, HA039_14325), as in step 6 of reaction sequence 1.
6) Uroporphyrinogen III => Precorrin 2. 2 S-Adenosyl-L-methionine + Uroporphyrinogen III <=> 2 S-Adenosyl-L-homocysteine + Precorrin 2 (R03194, EC 2.1.1.107). Catalysed by uroporphyrin-III C-methyltransferase / precorrin-2 dehydrogenase / sirohydrochlorin ferrochelatase: cobA (HA039_28480); uroporphyrinogen III methyltransferase / synthase: HA039_14325.
7) Precorrin 2 => Sirohydrochlorin. Precorrin 2 + NAD+ <=> Sirohydrochlorin + NADH + H+ (R03947, EC 1.3.1.76). Catalysed by uroporphyrin-III C-methyltransferase / precorrin-2 dehydrogenase / sirohydrochlorin ferrochelatase: cobA.
8) Sirohydrochlorin => Siroheme. Siroheme + 2 H+ <=> Fe2+ + Sirohydrochlorin (R02864, EC 4.99.1.4). Catalysed by uroporphyrin-III C-methyltransferase / precorrin-2 dehydrogenase / sirohydrochlorin ferrochelatase: cobA.

Reaction sequence 4 (genes listed for only part of it)
1) Uroporphyrinogen III => Precorrin 2. Reaction R03194 (cobA, HA039_14325), as in step 6 of reaction sequence 3.
2) Precorrin 2 => Precorrin 3A. S-Adenosyl-L-methionine + Precorrin 2 <=> S-Adenosyl-L-homocysteine + Precorrin 3A + H+ (R03948, EC 2.1.1.130). Catalysed by precorrin-2 C20-methyltransferase / precorrin-3B C17-methyltransferase: HA039_14200.
3) Precorrin 3A => Precorrin 3B. Precorrin 3A + Oxygen + NADH + H+ <=> Precorrin 3B + NAD+ + H2O (R05217, EC 1.14.13.83). Catalysed by precorrin-3B synthase: HA039_14190.
4) Precorrin 3B => Precorrin 4. S-Adenosyl-L-methionine + Precorrin 3B <=> S-Adenosyl-L-homocysteine + Precorrin 4 (R05180, EC 2.1.1.131). Catalysed by precorrin-2 C20-methyltransferase / precorrin-3B C17-methyltransferase: HA039_14200.
5) Precorrin 4 => Precorrin 5. Reaction R05181. No gene is listed for this step.
6) Precorrin 5 => Precorrin 6X. Precorrin 6X + Acetate + S-Adenosyl-L-homocysteine <=> Precorrin 5 + S-Adenosyl-L-methionine + H2O (R05219, EC 2.1.1.152). Catalysed by precorrin-6A synthase: HA039_03715.
7) Precorrin 6X => Precorrin 6Y. Precorrin 6Y + NADP+ <=> Precorrin 6X + NADPH + H+ (R05150, EC 1.3.1.54). Catalysed by precorrin-6A/cobalt-precorrin-6A reductase: HA039_14205.
8) Precorrin 6Y => Precorrin 8X. 2 S-Adenosyl-L-methionine + Precorrin 6Y <=> 2 S-Adenosyl-L-homocysteine + Precorrin 8X + CO2 (R05149, EC 2.1.1.132). Catalysed by precorrin-6B C5,15-methyltransferase / cobalt-precorrin-6B C5,C15-methyltransferase: cbiE (HA039_14220), cbiE (HA039_28470).
9) Precorrin 8X <=> Hydrogenobyrinate (R05177, EC 5.4.99.61). Catalysed by precorrin-8X/cobalt-precorrin-8 methylmutase: HA039_14195.
10) Hydrogenobyrinate => Hydrogenobyrinate a,c diamide. Hydrogenobyrinate + 2 L-Glutamine + 2 ATP + 2 H2O <=> Hydrogenobyrinate a,c diamide + 2 Orthophosphate + 2 L-Glutamate + 2 ADP (R05224, EC 6.3.5.9). Catalysed by cobyrinic acid a,c-diamide synthase: HA039_26675.
11) Hydrogenobyrinate a,c diamide => Cob(II)yrinate a,c diamide. Hydrogenobyrinate a,c diamide + Cobalt ion + ATP + H2O <=> Cob(II)yrinate a,c diamide + Orthophosphate + ADP + H+ (R05227, EC 6.6.1.2). Catalysed by cobaltochelatase CobN: cobN (HA039_14185).

Reaction sequence 5 (genes listed for only part of it)
1) Cob(II)yrinate a,c diamide => Adenosyl cobyrinate a,c diamide. 2 ATP + 2 Cob(II)yrinate a,c diamide + [Reduced NADPH---hemoprotein reductase] <=> 2 Triphosphate + 2 Adenosyl cobyrinate a,c diamide + [Oxidized NADPH---hemoprotein reductase] (R12184, EC 2.5.1.17). Catalysed by cob(I)alamin adenosyltransferase: HA039_10360; cob(I)alamin adenosyltransferase: cobO (HA039_26680).
2) Adenosyl cobyrinate a,c diamide => Adenosyl cobyrinate hexaamide. Adenosyl cobyrinate a,c diamide + 4 L-Glutamine + 4 ATP + 4 H2O <=> Adenosyl cobyrinate hexaamide + 4 L-Glutamate + 4 Orthophosphate + 4 ADP (R05225, EC 6.3.5.10). Catalysed by adenosylcobyric acid synthase: HA039_26690.
3) Adenosyl cobyrinate hexaamide => Adenosyl cobinamide. Reaction R07302. No gene is listed for this step.
4) Adenosyl cobinamide => Adenosyl cobinamide phosphate. Adenosyl cobinamide + ATP <=> Adenosyl cobinamide phosphate + ADP (R05221, EC 2.7.1.156). Catalysed by adenosylcobinamide kinase / adenosylcobinamide-phosphate guanylyltransferase: HA039_25235. Alternatively: Adenosyl cobinamide + GTP <=> Adenosyl cobinamide phosphate + GDP (R06558, EC 2.7.1.156). Catalysed by adenosylcobinamide kinase / adenosylcobinamide-phosphate guanylyltransferase: HA039_25235.
5) Adenosyl cobinamide phosphate => Adenosine-GDP-cobinamide. Adenosyl cobinamide phosphate + GTP <=> Adenosine-GDP-cobinamide + Diphosphate (R05222, EC 2.7.7.62). Catalysed by adenosylcobinamide kinase / adenosylcobinamide-phosphate guanylyltransferase: HA039_25235.
6) New starting compound: Dimethylbenzimidazole => N1-(5-Phospho-alpha-D-ribosyl)-5,6-dimethylbenzimidazole. Nicotinate D-ribonucleotide + Dimethylbenzimidazole <=> Nicotinate + N1-(5-Phospho-alpha-D-ribosyl)-5,6-dimethylbenzimidazole + H+ (R04148, EC 2.4.2.21). Catalysed by nicotinate-nucleotide--dimethylbenzimidazole phosphoribosyltransferase: cobT (HA039_25230), cobT (HA039_28475).
7) N1-(5-Phospho-alpha-D-ribosyl)-5,6-dimethylbenzimidazole => alpha-Ribazole. N1-(5-Phospho-alpha-D-ribosyl)-5,6-dimethylbenzimidazole + H2O <=> alpha-Ribazole + Orthophosphate (R04594, EC 3.1.3.73). Catalysed by ribonuclease H / adenosylcobalamin/alpha-ribazole phosphatase: HA039_24630.
8) Adenosine-GDP-cobinamide + alpha-Ribazole => Cobamide coenzyme. Cobamide coenzyme + GMP <=> Adenosine-GDP-cobinamide + alpha-Ribazole (R05223, EC 2.7.8.26). Catalysed by adenosylcobinamide-GDP ribazoletransferase: HA039_25220.

Further reactions
- Cobalt-sirohydrochlorin => Cobalt-factor III. Cobalt-sirohydrochlorin + S-Adenosyl-L-methionine <=> Cobalt-factor III + S-Adenosyl-L-homocysteine (R05808, EC 2.1.1.151). Catalysed by precorrin-2 C20-methyltransferase / precorrin-3B C17-methyltransferase: HA039_14200.
- Cobalt-precorrin 6 => Cobalt-dihydro-precorrin 6. Cobalt-precorrin 6 + NADH + H+ <=> Cobalt-dihydro-precorrin 6 + NAD+ (R05812, EC 1.3.1.106). Catalysed by precorrin-6A/cobalt-precorrin-6A reductase: HA039_14205.
- Cobalt-dihydro-precorrin 6 => Cobalt-precorrin 7. Cobalt-dihydro-precorrin 6 + S-Adenosyl-L-methionine <=> Cobalt-precorrin 7 + S-Adenosyl-L-homocysteine + CO2 (R07774, EC 2.1.1.196). Catalysed by precorrin-6B C5,15-methyltransferase / cobalt-precorrin-6B C5,C15-methyltransferase: cbiE.
- Cobalt-precorrin 7 => Cobalt-precorrin 8. Cobalt-precorrin 7 + S-Adenosyl-L-methionine <=> Cobalt-precorrin 8 + S-Adenosyl-L-homocysteine (R07775, EC 2.1.1.289). Catalysed by precorrin-6B C5,15-methyltransferase / cobalt-precorrin-6B C5,C15-methyltransferase: cbiE.
- Cobalt-precorrin 8 <=> Cobyrinate (R05814, EC 5.4.99.60). Catalysed by precorrin-8X/cobalt-precorrin-8 methylmutase: HA039_14195.
- Cobyrinate => Cob(II)yrinate a,c diamide. Cobyrinate + 2 L-Glutamine + 2 ATP + 2 H2O <=> Cob(II)yrinate a,c diamide + 2 L-Glutamate + 2 ADP + 2 Orthophosphate (R05815, EC 6.3.5.11). Catalysed by cobyrinic acid a,c-diamide synthase: HA039_26675.
- Cob(I)yrinate a,c diamide => Adenosyl cobyrinate a,c diamide. Cob(I)yrinate a,c diamide + ATP <=> Adenosyl cobyrinate a,c diamide + Triphosphate (R05220, EC 2.5.1.17). Catalysed by cob(I)alamin adenosyltransferase: HA039_10360; cob(I)alamin adenosyltransferase: cobO.
- Uroporphyrinogen I => Coproporphyrinogen I. Uroporphyrinogen I <=> Coproporphyrinogen I + 4 CO2 (R04972, EC 4.1.1.37). Catalysed by uroporphyrinogen decarboxylase: hemE.
- Protoporphyrin => Magnesium protoporphyrin. ATP + Protoporphyrin + Magnesium cation + H2O <=> ADP + Orthophosphate + Magnesium protoporphyrin + 2 H+ (R03877, EC 6.6.1.1). Catalysed by magnesium chelatase subunit D: HA039_26685.
- Fe2+ => Fe3+. Oxygen + 4 Fe2+ + 4 H+ <=> 4 Fe3+ + 2 H2O (R00078, EC 1.16.3.1). Catalysed by bacterioferritin: bfr (HA039_25495).
- Biliverdin => Bilirubin. Bilirubin + Oxidised coenzyme F420-(gamma-Glu)n <=> Biliverdin + Reduced coenzyme F420-(gamma-Glu)n (R12481, EC 1.3.98.-). Catalysed by F420H(2)-dependent biliverdin reductase: HA039_15720.
- Heme => Heme O. Heme + H2O + trans,trans-Farnesyl diphosphate <=> Heme O + Diphosphate (R07411, EC 2.5.1.141). Catalysed by heme o synthase: HA039_26405.
- Heme O => Heme A. Heme O + H2O + 2 Acceptor <=> Heme A + 2 Reduced acceptor (R07412, EC 1.17.99.9). Catalysed by heme a synthase: HA039_26420.
- Heme => Biliverdin + Fe2+. Heme + 6 Reduced ferredoxin + 3 Oxygen + 6 H+ <=> Biliverdin + Fe2+ + CO + 6 Oxidized ferredoxin + 3 H2O (R11579, EC 1.14.15.20). Catalysed by heme oxygenase (biliverdin-producing, ferredoxin): HA039_24785.
- Cob(I)alamin => Cobamide coenzyme. ATP + Cob(I)alamin <=> Triphosphate + Cobamide coenzyme (R01492, EC 2.5.1.17). Catalysed by cob(I)alamin adenosyltransferase: HA039_10360; cob(I)alamin adenosyltransferase: cobO.
- Cobinamide => Adenosyl cobinamide. ATP + Cobinamide <=> Triphosphate + Adenosyl cobinamide (R07268, EC 2.5.1.17). Catalysed by cob(I)alamin adenosyltransferase: HA039_10360; cob(I)alamin adenosyltransferase: cobO.

Name of this pathway: Porphyrin metabolism - Streptomyces liangshanensis
KEGG pathway slia00860
Class: Metabolism > Metabolism of cofactors and vitamins

Modules complete in this genome
- Heme biosynthesis, plants and bacteria, glutamate => heme (M00121)
- Siroheme biosynthesis, glutamyl-tRNA => siroheme (M00846)
- Heme biosynthesis, bacteria, glutamyl-tRNA => coproporphyrin III => heme (M00926)
